Organism: Listeria fleischmannii 1991. Proteins placed by automatic annotation (unreviewed entries).

Sub-pathway: (S)-malate from fumarate
Step 1 of 1: fumarate hydratase (EC 4.2.1.2). Genes: fumC (X560_2215, A0A0J8GBW2)
  (S)-malate = fumarate + H2O [RHEA:12460]

Sub-pathway: isocitrate from oxaloacetate
Step 1 of 2: citrate synthase (unknown stereospecificity) (EC 2.3.3.16); citrate (Si)-synthase (EC 2.3.3.1). Genes: X560_0520 (A0A0J8GIK2)
  oxaloacetate + acetyl-CoA + H2O = citrate + CoA + H(+) [RHEA:16845]
Step 2 of 2: aconitate hydratase (EC 4.2.1.3). Genes: X560_0443 (A0A0J8GDJ7)
  citrate = D-threo-isocitrate [RHEA:10336]

Pathway: tricarboxylic acid cycle (carbohydrate metabolism) in Listeria fleischmannii 1991.
